met
Organism: Xenopus tropicalis

Ligands in cell-cell communication lists:
LOC116408190: listed by ConnectomeDB2025; inferred from the human pair; PMID 32894219
c1qa: listed by ConnectomeDB2025; inferred from the human pair; PMID 32894219
c1qc: listed by ConnectomeDB2025; inferred from the human pair; PMID 32894219
dcn: listed by ConnectomeDB2025; inferred from the human pair; PMID 19433454
hgf: listed by ConnectomeDB2025; inferred from the human pair; PMID 15167892, 1655405, 1846706, 18495663, 19433454, 22689693